Organism: Terriglobus roseus DSM 18391, genome GCF_000265425.1 (Acidobacteriota); 7 of 11 orthologous groups of one pathway present.

- ThiC, 4-amino-2-methyl-5-hydroxymethylpyrimidine (HMP) synthase ThiC (COG0422; EC 4.1.99.17): TERRO_RS07600 (WP_014785418.1, 493 aa)
- ThiD, Hydroxymethylpyrimidine/phosphomethylpyrimidine kinase (COG0351; EC 2.7.1.49;EC 2.7.4.7): TERRO_RS09570 (WP_014785796.1, 265 aa)
- ThiS, Sulfur carrier protein ThiS (COG2104): TERRO_RS09560 (WP_014785794.1, 75 aa)
- ThiE, Thiamine monophosphate synthase (COG0352; EC 2.5.1.3): TERRO_RS01510 (WP_014784227.1, 191 aa), TERRO_RS08580 (WP_014785613.1, 229 aa)
- ThiG, Thiazole synthase ThiGH, ThiG subunit (COG2022; EC 2.8.1.10): TERRO_RS07825 (WP_041592509.1, 256 aa)
- ThiH, 2-iminoacetate synthase ThiH (COG1060; EC 4.1.99.19): TERRO_RS05140 (WP_014784939.1, 348 aa), TERRO_RS07405 (WP_014785378.1, 382 aa)
- ThiL, Thiamine monophosphate kinase (COG0611; EC 2.7.4.16): TERRO_RS04310 (WP_014784778.1, 325 aa)
Not found in this genome: ThiI (COG0301), ThiM (COG2145), ThiN (COG1564), ThiR (COG1992)

Pathway or system: Thiamine biosynthesis.
